FAD biosynthesis in Aeromonas salmonicida subsp. pectinolytica 34mel

Class: Cofactor biosynthesis. Proteins placed by automatic annotation (unreviewed entries).

Sub-pathway: FAD from FMN
Step 1 of 1: FAD synthase (EC 2.7.7.2); riboflavin kinase (EC 2.7.1.26). Genes: ribF (Asalp_09290, A0A2D1QD37)
  FMN + ATP + H(+) = FAD + diphosphate [RHEA:17237]
  riboflavin + ATP = FMN + ADP + H(+) [RHEA:14357]
